Pathway: Galactose metabolism - Burkholderia seminalis
KEGG pathway bsem00052
Organism: Burkholderia seminalis (Prokaryotes > Bacteria > Betaproteobacteria > Burkholderia)
Projected from a reference pathway through KEGG orthologs, so not all of it need apply to this organism.
Class: Metabolism > Carbohydrate metabolism

Galactonate degradation, De Ley-Doudoroff pathway, galactonate => glycerate-3P (module M00552, complete in this genome):
(1) D-Galactonate => 2-Dehydro-3-deoxy-D-galactonate. D-Galactonate <=> 2-Dehydro-3-deoxy-D-galactonate + H2O (R03033, EC 4.2.1.6). Catalysed by galactonate dehydratase: WJ12_13380.
(2) 2-Dehydro-3-deoxy-D-galactonate => 2-Dehydro-3-deoxy-6-phospho-D-galactonate. ATP + 2-Dehydro-3-deoxy-D-galactonate <=> ADP + 2-Dehydro-3-deoxy-6-phospho-D-galactonate (R03387, EC 2.7.1.58). Catalysed by 2-dehydro-3-deoxygalactonokinase: WJ12_02710.
(3) 2-Dehydro-3-deoxy-6-phospho-D-galactonate => D-Glyceraldehyde 3-phosphate. 2-Dehydro-3-deoxy-6-phospho-D-galactonate <=> Pyruvate + D-Glyceraldehyde 3-phosphate (R01064, EC 4.1.2.21). Catalysed by 2-dehydro-3-deoxyphosphogalactonate aldolase: WJ12_02715.
(4) D-Glyceraldehyde 3-phosphate => 3-Phospho-D-glyceroyl phosphate. D-Glyceraldehyde 3-phosphate + Orthophosphate + NAD+ <=> 3-Phospho-D-glyceroyl phosphate + NADH + H+ (R01061, EC 1.2.1.12). Catalysed by glyceraldehyde 3-phosphate dehydrogenase (phosphorylating): gapA (WJ12_02815).
(5) 3-Phospho-D-glyceroyl phosphate => 3-Phospho-D-glycerate. ATP + 3-Phospho-D-glycerate <=> ADP + 3-Phospho-D-glyceroyl phosphate (R01512, EC 2.7.2.3). Catalysed by phosphoglycerate kinase: WJ12_13175.

Galactose degradation, Leloir pathway, galactose => alpha-D-glucose-1P (module M00632, partly present):
(1) D-Galactose <=> alpha-D-Galactose (R10619, EC 5.1.3.3). Catalysed by aldose 1-epimerase: WJ12_02745, WJ12_17475, WJ12_19940.
(2) alpha-D-Galactose => alpha-D-Galactose 1-phosphate. Reaction R01092. No gene is listed for this step.
(3) alpha-D-Galactose 1-phosphate + UDP-glucose <=> UDP-alpha-D-galactose + D-Glucose 1-phosphate. Reaction R00955. No gene is listed for this step.
(4) UDP-alpha-D-galactose <=> UDP-glucose. UDP-glucose <=> UDP-alpha-D-galactose (R00291, EC 5.1.3.2). Catalysed by UDP-glucose 4-epimerase: WJ12_04065.

Further reactions:
* D-Tagatose 6-phosphate <=> D-Tagatose 1,6-bisphosphate. D-Tagatose 6-phosphate + ATP <=> D-Tagatose 1,6-bisphosphate + ADP (R03236, EC 2.7.1.11). Catalysed by 6-phosphofructokinase 2: WJ12_16280.
* D-Tagatose 1,6-bisphosphate <=> Glycerone phosphate + D-Glyceraldehyde 3-phosphate (R01069, EC 4.1.2.40). Catalysed by D-tagatose-1,6-bisphosphate aldolase subunit GatZ/KbaZ: WJ12_13010.
* D-Tagatose 6-phosphate <=> D-Tagatose 1,6-bisphosphate. CTP + D-Tagatose 6-phosphate <=> CDP + D-Tagatose 1,6-bisphosphate (R03237, EC 2.7.1.11). Catalysed by 6-phosphofructokinase 2: WJ12_16280.
* D-Tagatose 6-phosphate <=> D-Tagatose 1,6-bisphosphate. UTP + D-Tagatose 6-phosphate <=> UDP + D-Tagatose 1,6-bisphosphate (R03238, EC 2.7.1.11). Catalysed by 6-phosphofructokinase 2: WJ12_16280.
* D-Tagatose 6-phosphate <=> D-Tagatose 1,6-bisphosphate. ITP + D-Tagatose 6-phosphate <=> IDP + D-Tagatose 1,6-bisphosphate (R03239, EC 2.7.1.11). Catalysed by 6-phosphofructokinase 2: WJ12_16280.
* alpha-D-Glucose <=> alpha-D-Glucose 6-phosphate. ATP + alpha-D-Glucose <=> ADP + alpha-D-Glucose 6-phosphate (R01786, EC 2.7.1.2). Catalysed by glucokinase: WJ12_04415.
* Galactan => D-Galactose. Galactan + H2O <=> D-Galactose + Galactan (R01105, EC 3.2.1.23). Catalysed by beta-galactosidase: WJ12_33895.
* alpha-D-Galactosyl-(1->3)-1D-myo-inositol <=> D-Galactose + myo-Inositol. alpha-D-Galactosyl-(1->3)-1D-myo-inositol + H2O <=> myo-Inositol + D-Galactose (R01194, EC 3.2.1.22). Catalysed by alpha-galactosidase: WJ12_16780.
* Raffinose => Sucrose. Raffinose + H2O <=> D-Galactose + Sucrose (R01103, EC 3.2.1.22). Catalysed by alpha-galactosidase: WJ12_16780.
* Sucrose => D-Glucose + D-Fructose. Sucrose + H2O <=> D-Fructose + D-Glucose (R00801, EC 3.2.1.20). Catalysed by alpha-glucosidase: WJ12_26265.
* Melibiose => D-Galactose + D-Glucose. Melibiose + H2O <=> D-Galactose + D-Glucose (R01101, EC 3.2.1.22). Catalysed by alpha-galactosidase: WJ12_16780.
* Stachyose => D-Galactose + Raffinose. Stachyose + H2O <=> Raffinose + D-Galactose (R03634, EC 3.2.1.22). Catalysed by alpha-galactosidase: WJ12_16780.
* D-Gal alpha 1->6D-Gal alpha 1->6D-Glucose => Melibiose + D-Galactose. D-Gal alpha 1->6D-Gal alpha 1->6D-Glucose + H2O <=> D-Galactose + Melibiose (R05549, EC 3.2.1.22). Catalysed by alpha-galactosidase: WJ12_16780.
* D-Glucose 1-phosphate <=> UDP-glucose. UTP + D-Glucose 1-phosphate <=> Diphosphate + UDP-glucose (R00289, EC 2.7.7.9). Catalysed by UTP--glucose-1-phosphate uridylyltransferase: WJ12_07100, WJ12_25310, WJ12_18495.
* D-Glucose 1-phosphate <=> alpha-D-Glucose 6-phosphate (R00959, EC 5.4.2.2). Catalysed by phosphomannomutase / phosphoglucomutase: WJ12_04085.
* 3-beta-D-Galactosyl-sn-glycerol <=> Glycerol + D-Galactose. 3-beta-D-Galactosyl-sn-glycerol + H2O <=> D-Galactose + Glycerol (R01104, EC 3.2.1.22). Catalysed by alpha-galactosidase: WJ12_16780.
* Epimelibiose <=> D-Mannose + D-Galactose. Epimelibiose + H2O <=> D-Mannose + D-Galactose (R01329, EC 3.2.1.22). Catalysed by alpha-galactosidase: WJ12_16780.
* Melibiitol <=> D-Sorbitol + D-Galactose. Melibiitol + H2O <=> D-Sorbitol + D-Galactose (R02926, EC 3.2.1.22). Catalysed by alpha-galactosidase: WJ12_16780.

Modules complete in this genome:
* Galactonate degradation, De Ley-Doudoroff pathway, galactonate => glycerate-3P (M00552)
